L-nicotianamine biosynthesis

Organism: Oryza glaberrima
Source: OglaberrimaCyc enzyme list, placed on PMN pathways by enzyme name (computationally predicted pathway/genome database)

Identifier: PWY-5957
Synonyms: NA biosynthesis
Pathway class: Secondary Metabolite Biosynthesis
Evidence in the reference record: experimental
References: PMID 14690510

Summary (from the reference record of this pathway):
L-nicotianamine (NA) is ubiquitous throughout the plant kingdom acting as general chelator and is implicated in the maintenance of Fe homeostasis. Several studies have shown that L-nicotianamine is involved in long distance transport of metal ions and is directly associated with the regulation of metal transfer within cells [PMID 12782722]. L-nicotianamine is present in all plant organs but is never secreted out. Thus, NA has a physiological role in iron-trafficking internally [PMID 10069850]. Studies with transgenic Nicotiana tabacum plants have shown that L-nicotianamine affects flower morphogenesis at very low concentrations, normal flower development requires higher NA concentrations. L-nicotianamine and iron are required for normal flower development [PMID 12782722].

Reaction steps:
1. S-adenosyl-L-methionine => 3 H+ + L-nicotianamine + 3 S-methyl-5'-thioadenosine (EC 2.5.1.43; 2.5.1.43-RXN)
   enzyme: nicotianamine synthase, encoded by ORGLA03G0141600, ORGLA03G0141700, ORGLA07G0214700

Genes (3): ORGLA03G0141600, ORGLA03G0141700, ORGLA07G0214700
